L-threonine biosynthesis in Oxalobacter formigenes OXCC13

Class: Amino-acid biosynthesis. Proteins placed by automatic annotation (unreviewed entries).

Sub-pathway: L-threonine from L-aspartate
Step 1 of 5: aspartate kinase (EC 2.7.2.4). Genes: OFBG_00127 (C3X7C3)
  L-aspartate + ATP = 4-phospho-L-aspartate + ADP [RHEA:23776]
Step 2 of 5: aspartate-semialdehyde dehydrogenase (EC 1.2.1.11). Genes: asd (OFBG_01353, C3XAU9)
  L-aspartate 4-semialdehyde + phosphate + NADP(+) = 4-phospho-L-aspartate + NADPH + H(+) [RHEA:24284]
Step 4 of 5: homoserine kinase (EC 2.7.1.39). Genes: thrB (OFBG_01819, C3XC65)
  L-homoserine + ATP = O-phospho-L-homoserine + ADP + H(+) [RHEA:13985]

Not placed at a step:
Other members. Genes: OFBG_01101 (C3XA47)
